Oxidative phosphorylation in Limacina helicina

Class: Energy metabolism. Proteins placed by automatic annotation (unreviewed entries).

Member: cytochrome-c oxidase (EC 7.1.1.9). Genes: COI (D7UEL8)
  4 Fe(II)-[cytochrome c] + O2 + 8 H(+)(in) = 4 Fe(III)-[cytochrome c] + 2 H2O + 4 H(+)(out) [RHEA:11436]
